Aeromonas_bestiarum_S6_bc6__testmultiplegenomes_RAST_fbamodel_SEED_model (TheMEMOLab/SalmonMicrobialGenomeAtlas_SMGA): Vitamin B6 metabolism
Organism: Aeromonas bestiarum
12 reactions and 12 genes.
The model file names no subsystems; reactions are grouped by the subsystem or pathway that their identifiers have in BiGG, VMH, KEGG or MetaCyc, so a group may be only a fragment of its pathway.

1. pyridoxine 5'-phosphate synthase (rxn04070_c0), EC 2.6.99.2
   1-deoxy-D-xylulose5-phosphate + 3-Amino-2-oxopropyl phosphate → 2 H2O + Phosphate + H+ + Pyridoxine phosphate  (cytosol_0)
   Genes: Aeromonas_bestiarum_S6_bc6__testmultiplegenomes.RAST.CDS.2818

2. Pyridoxine 5-phosphate:oxygen oxidoreductase (deaminating) (rxn00209_c0), EC 1.4.3.5
   O2 + Pyridoxine phosphate → Pyridoxal phosphate + H2O2  (cytosol_0)
   Genes: Aeromonas_bestiarum_S6_bc6__testmultiplegenomes.RAST.CDS.364

3. pyridoxal-5'-phosphate phosphohydrolase (rxn00123_c0), EC 3.1.3.74
   H2O + Pyridoxal phosphate → Phosphate + Pyridoxal  (cytosol_0)
   Genes: Aeromonas_bestiarum_S6_bc6__testmultiplegenomes.RAST.CDS.841 or Aeromonas_bestiarum_S6_bc6__testmultiplegenomes.RAST.CDS.3689

4. ATP:pyridoxal 5'-phosphotransferase (rxn00124_c0), EC 2.7.1.35
   ATP + Pyridoxal → ADP + Pyridoxal phosphate + H+  (cytosol_0)
   Genes: Aeromonas_bestiarum_S6_bc6__testmultiplegenomes.RAST.CDS.147 or Aeromonas_bestiarum_S6_bc6__testmultiplegenomes.RAST.CDS.956

5. D-erythrose 4-phosphate:NAD+ oxidoreductase (rxn01331_c0), EC 1.2.1.72
   H2O + NAD + D-Erythrose4-phosphate → NADH + 2 H+ + 4-Phosphoerythronate  (cytosol_0)
   Genes: Aeromonas_bestiarum_S6_bc6__testmultiplegenomes.RAST.CDS.2841

6. 4-phospho-D-erythronate:NAD+ 2-oxidoreductase (rxn02939_c0), EC 1.1.1.290
   NAD + 4-Phosphoerythronate ⇌ NADH + H+ + 2-Oxo-3-hydroxy-4-phosphobutanoate  (cytosol_0)
   Genes: Aeromonas_bestiarum_S6_bc6__testmultiplegenomes.RAST.CDS.759

7. O-Phospho-4-hydroxy-L-threonine:2-oxoglutarate aminotransferase (rxn03445_c0), EC 2.6.1.52
   2-Oxoglutarate + 4-(Phosphonooxy)-threonine ⇌ L-Glutamate + 2-Oxo-3-hydroxy-4-phosphobutanoate  (cytosol_0)
   Genes: Aeromonas_bestiarum_S6_bc6__testmultiplegenomes.RAST.CDS.972

8. NAD-dependent threonine 4-phosphate dehydrogenase (rxn03951_c0), EC 1.1.1.262
   NAD + 4-(Phosphonooxy)-threonine ⇌ NADH + H+ + 2-Amino-3-oxo-4-phosphonooxybutyrate  (cytosol_0)
   Genes: Aeromonas_bestiarum_S6_bc6__testmultiplegenomes.RAST.CDS.2677

9. O-Phospho-4-hydroxy-L-threonine phospho-lyase (adding water) (rxn03446_c0), EC 4.2.3.1
   H2O + 4-(Phosphonooxy)-threonine → Phosphate + 4-Hydroxy-L-threonine  (cytosol_0)
   Genes: Aeromonas_bestiarum_S6_bc6__testmultiplegenomes.RAST.CDS.2264 or Aeromonas_bestiarum_S6_bc6__testmultiplegenomes.RAST.CDS.2270

10. ATP pyridoxine 5 phosphotransferase (rxn01396_c0), EC 2.7.1.-, 2.7.1.35
   ATP + Pyridoxol → ADP + H+ + Pyridoxine phosphate  (cytosol_0)
   Genes: Aeromonas_bestiarum_S6_bc6__testmultiplegenomes.RAST.CDS.147 or Aeromonas_bestiarum_S6_bc6__testmultiplegenomes.RAST.CDS.956

11. ATP:pyridoxal 5'-phosphotransferase (rxn01807_c0), EC 2.7.1.35
   ATP + PM → ADP + H+ + Pyridoxamine phosphate  (cytosol_0)
   Genes: Aeromonas_bestiarum_S6_bc6__testmultiplegenomes.RAST.CDS.147 or Aeromonas_bestiarum_S6_bc6__testmultiplegenomes.RAST.CDS.956

12. Pyridoxamine-5'-phosphate:oxygen oxidoreductase (deaminating) (rxn00208_c0), EC 1.4.3.5
   H2O + O2 + Pyridoxamine phosphate → NH3 + Pyridoxal phosphate + H2O2  (cytosol_0)
   Genes: Aeromonas_bestiarum_S6_bc6__testmultiplegenomes.RAST.CDS.364